N-glycan degradation in Lachnellula occidentalis

Class: Glycan metabolism. Proteins placed by automatic annotation (unreviewed entries).

Other members. Genes: mndA (LOCC1_G003294, A0A8H8S2K3), man9_0 (LOCC1_G003292, A0A8H8S4G2), man9_1 (LOCC1_G003110, A0A8H8S7V3)
